ZBTB8B: predicted functional interactions
Reactome functional interaction network. Organism: Homo sapiens.

ZBTB8B has a predicted functional interaction (classifier score) with ZBTB8A (0.89), ZNF10 (0.89), ZNF554 (0.89), ZNF557 (0.89), ZNF558 (0.89), ZNF566 (0.89), ZNF596 (0.89), ZNF620 (0.89), ZNF70 (0.89), ZNF77 (0.89), ZNF846 (0.89), ZNF891 (0.89).